# Mannose type O-glycan biosynthesis - Pantherophis guttatus (corn snake)
KEGG pathway pgut00515
Organism: Pantherophis guttatus (corn snake) (Eukaryotes > Animals > Reptiles > Squamata)
The steps and any description are KEGG's general ones. This genome's genes are matched to them by orthology.
Class: Metabolism > Glycan biosynthesis and metabolism

O-glycan biosynthesis, mannose type (core M3) (module M00872, complete in this genome):
1. Dolichyl phosphate D-mannose + [Protein]-L-serine => (Man)1 (Ser/Thr)1. Dolichyl phosphate D-mannose + [Protein]-L-serine <=> Dolichyl phosphate + G13027 (R07620, EC 2.4.1.109). Catalysed by dolichyl-phosphate-mannose-protein mannosyltransferase: POMT1 (117659524), POMT2 (117665860).
2. (Man)1 (Ser/Thr)1 => (GlcNAc)1 (Man)1 (Ser/Thr)1. UDP-N-acetyl-D-glucosamine + G13027 <=> UDP + G13087 (R11407, EC 2.4.1.312). Catalysed by protein O-mannose beta-1,4-N-acetylglucosaminyltransferase: POMGNT2 (117656062), 132708884.
3. (GlcNAc)1 (Man)1 (Ser/Thr)1 => O-mannose core M3. G13087 + UDP-N-acetyl-D-galactosamine <=> O-mannose core M3 + UDP (R12292, EC 2.4.1.313). Catalysed by beta-1,3-N-acetylgalactosaminyltransferase 2: B3GALNT2 (117671974).
4. O-mannose core M3 => Phospho-core M3. O-mannose core M3 + ATP <=> Phospho-core M3 + ADP (R12293, EC 2.7.1.183). Catalysed by glycoprotein-mannosyl O6-kinase: POMK (117664778).
5. New starting compound: CTP + D-Ribitol 5-phosphate => CDP-ribitol. CTP + D-Ribitol 5-phosphate <=> Diphosphate + CDP-ribitol (R02921, EC 2.7.7.40). Catalysed by D-ribitol-5-phosphate cytidylyltransferase: CRPPA (117654899).
6. CDP-ribitol + Phospho-core M3 => (GalNAc)1 (GlcNAc)1 (Man)1 (Rib-ol)1 (P)2 (Ser/Thr)1. Phospho-core M3 + CDP-ribitol <=> G13093 + CMP (R12294, EC 2.7.8.-). Catalysed by fukutin: FKTN (117661622).
7. (GalNAc)1 (GlcNAc)1 (Man)1 (Rib-ol)1 (P)2 (Ser/Thr)1 => (GalNAc)1 (GlcNAc)1 (Man)1 (Rib-ol)2 (P)3 (Ser/Thr)1. G13093 + CDP-ribitol <=> G13094 + CMP (R12295, EC 2.7.8.-). Catalysed by fukutin-related protein: FKRP (117677769).
8. (GalNAc)1 (GlcNAc)1 (Man)1 (Rib-ol)2 (P)3 (Ser/Thr)1 => (GalNAc)1 (GlcNAc)1 (Man)1 (Rib-ol)2 (Xyl)1 (P)3 (Ser/Thr)1. UDP-D-xylose + G13094 <=> UDP + G13095 (R12244, EC 2.4.2.61). Catalysed by alpha-dystroglycan beta1,4-xylosyltransferase: RXYLT1 (117655858).
9. (GalNAc)1 (GlcNAc)1 (Man)1 (Rib-ol)2 (Xyl)1 (P)3 (Ser/Thr)1 => (GalNAc)1 (GlcA)1 (GlcNAc)1 (Man)1 (Rib-ol)2 (Xyl)1 (P)3 (Ser/Thr)1. G13095 + UDP-D-glucuronate <=> G13096 + UDP (R12296, EC 2.4.1.-). Catalysed by beta-1,4-glucuronyltransferase 1: B4GAT1 (117669731).
10. (GalNAc)1 (GlcA)1 (GlcNAc)1 (Man)1 (Rib-ol)2 (Xyl)1 (P)3 (Ser/Thr)1 => (GalNAc)1 (GlcA)1 (GlcNAc)1 (Man)1 (Rib-ol)2 (Xyl)2 (P)3 (Ser/Thr)1. G13096 + UDP-D-xylose <=> G13097 + UDP (R12297, EC 2.4.2.-). Catalysed by glycosyltransferase-like protein LARGE: LARGE1 (117655928), LARGE2 (117665508).
11. (GalNAc)1 (GlcA)1 (GlcNAc)1 (Man)1 (Rib-ol)2 (Xyl)2 (P)3 (Ser/Thr)1 => (GalNAc)1 (GlcA)2 (GlcNAc)1 (Man)1 (Rib-ol)2 (Xyl)2 (P)3 (Ser/Thr)1. G13097 + UDP-D-glucuronate <=> G13098 + UDP (R12298, EC 2.4.1.-). Catalysed by glycosyltransferase-like protein LARGE: LARGE1, LARGE2.

Further reactions:
  (Man)1 (Ser/Thr)1 => (GlcNAc)1 (Man)1 (Ser/Thr)1. UDP-N-acetyl-D-glucosamine + G13027 <=> UDP + G13026 (R07619, EC 2.4.1.-). Catalysed by beta-1,2-N-acetylglucosaminyltransferase: POMGNT1 (117664166).
  (GlcNAc)1 (Man)1 (Ser/Thr)1 => (GlcNAc)2 (Man)1 (Ser/Thr)1. UDP-N-acetyl-D-glucosamine + G13026 <=> UDP + G13028 (R07621, EC 2.4.1.-). Catalysed by mannosyl alpha-1,6-glycoprotein beta-1,6-N-acetyl-glucosaminyltransferase, isozyme B: MGAT5B (117660457).

Other genes on the map:
  117662177: galactosylgalactosylxylosylprotein 3-beta-glucuronosyltransferase 1-like [K00735; EC 2.4.1.135]
  B3GAT1 (117668228): LOW QUALITY PROTEIN: galactosylgalactosylxylosylprotein 3-beta-glucuronosyltransferase 1 [K00735; EC 2.4.1.135]
  ST3GAL3 (117664098): CMP-N-acetylneuraminate-beta-1,4-galactoside alpha-2,3-sialyltransferase isoform X1 [K00781; EC 2.4.3.6]
  FUT9 (117660780): 4-galactosyl-N-acetylglucosaminide 3-alpha-L-fucosyltransferase 9 isoform X2 [K03663; EC 2.4.1.152]
  117675804: 4-galactosyl-N-acetylglucosaminide 3-alpha-L-fucosyltransferase 9-like [K03663; EC 2.4.1.152]
  B4GALT1 (117661724): beta-1,4-galactosyltransferase 1 isoform X1 [K07966; EC 2.4.1.22, 2.4.1.90, 2.4.1.38, 2.4.1.-]
  B4GALT2 (117664107): beta-1,4-galactosyltransferase 2 isoform X1 [K07967; EC 2.4.1.22, 2.4.1.90, 2.4.1.38, 2.4.1.-]
  B4GALT3 (117659979): beta-1,4-galactosyltransferase 3 [K07968; EC 2.4.1.90, 2.4.1.38, 2.4.1.-]
  117662142: beta-1,4-galactosyltransferase 3-like [K07968; EC 2.4.1.90, 2.4.1.38, 2.4.1.-]
  117669303: beta-1,4-galactosyltransferase 3-like [K07968; EC 2.4.1.90, 2.4.1.38, 2.4.1.-]
  CHST10 (117673730): carbohydrate 3-sulfotransferase 10 [K09674; EC 2.8.2.-]
  B3GAT2 (117674099): galactosylgalactosylxylosylprotein 3-beta-glucuronosyltransferase 2 isoform X1 [K10157; EC 2.4.1.135]

Modules complete in this genome:
  O-glycan biosynthesis, mannose type (core M3) (M00872)
